Organism: Phormidium tenue NIES-30. Proteins placed by automatic annotation (unreviewed entries).

Sub-pathway: D-glyceraldehyde 3-phosphate and acetaldehyde from 2-deoxy-alpha-D-ribose 1-phosphate
Step 2 of 2: deoxyribose-phosphate aldolase (EC 4.1.2.4). Genes: deoC (NIES30_08840, A0A1U7J720)
  2-deoxy-D-ribose 5-phosphate = D-glyceraldehyde 3-phosphate + acetaldehyde [RHEA:12821]

Pathway: 2-deoxy-D-ribose 1-phosphate degradation (carbohydrate degradation) in Phormidium tenue NIES-30.
